Organism: Pisum sativum
Source: MapMan bin assignment (PLAZA 5.0)

Genes assigned to this bin (1):
- Psat7g063320

MapMan bin: Amino acid metabolism > biosynthesis > aspartate family > aspartate-derived amino acids > isoleucine > acetolactate synthase complex > regulatory subunit
Identifier: 4.1.2.2.8.3.2
Parent bin: Amino acid metabolism > biosynthesis > aspartate family > aspartate-derived amino acids > isoleucine > acetolactate synthase complex
